Cellular respiration > glycolysis
Arabidopsis thaliana, MapMan bin assignment (MapMan store resource 532)

Identifier: 2.1
Parent bin: Cellular respiration
Child terms with annotated genes: Cellular respiration > glycolysis > cytosolic glycolysis (30); Cellular respiration > glycolysis > methylglyoxal degradation (9)

Cellular respiration > glycolysis > cytosolic glycolysis (30):
ALDH11A3, AT1G08940, AT1G12000, AT1G20950, AT1G76550, AT3G04050, AT3G05170, AT3G25960, AT3G55650, AT3G55810, AT4G26390, AT5G08570, AT5G56350, AT5G63680, ENOC, FBA4, FBA5, FBA6, FBA7, FBA8, GAPC1, GAPC2, MEE51, PFK1, PFK3,
PFK4, PFK6, PFK7, PGK, TPI

Cellular respiration > glycolysis > methylglyoxal degradation (9):
AT1G67280, GLX2-4, GLY2, GLX2-1, GLX2-5, DJ1D, AT5G06580, AT1G08110, GLX1
